MapMan bin: Coenzyme metabolism > iron-sulfur cluster assembly machinery > mitochondrial ISC system > assembly phase
Species: Eragrostis curvula
Database: MapMan bin assignment (PLAZA 5.0)
Identifier: 7.11.2.1
Parent bin: Coenzyme metabolism > iron-sulfur cluster assembly machinery > mitochondrial ISC system
Child terms with annotated genes: Coenzyme metabolism > iron-sulfur cluster assembly machinery > mitochondrial ISC system > assembly phase > cysteine desulfurase (NFS1) (1); Coenzyme metabolism > iron-sulfur cluster assembly machinery > mitochondrial ISC system > assembly phase > scaffold protein (ISU) (3); Coenzyme metabolism > iron-sulfur cluster assembly machinery > mitochondrial ISC system > assembly phase > frataxin (1); Coenzyme metabolism > iron-sulfur cluster assembly machinery > mitochondrial ISC system > assembly phase > adrenodoxin (2); Coenzyme metabolism > iron-sulfur cluster assembly machinery > mitochondrial ISC system > assembly phase > adrenodoxin oxidoreductase (1)

Coenzyme metabolism > iron-sulfur cluster assembly machinery > mitochondrial ISC system > assembly phase > cysteine desulfurase (NFS1) (1):
EJB05_42663

Coenzyme metabolism > iron-sulfur cluster assembly machinery > mitochondrial ISC system > assembly phase > scaffold protein (ISU) (3):
EJB05_17561 EJB05_36483 EJB05_17541

Coenzyme metabolism > iron-sulfur cluster assembly machinery > mitochondrial ISC system > assembly phase > frataxin (1):
EJB05_16735

Coenzyme metabolism > iron-sulfur cluster assembly machinery > mitochondrial ISC system > assembly phase > adrenodoxin (2):
EJB05_43177, EJB05_45852

Coenzyme metabolism > iron-sulfur cluster assembly machinery > mitochondrial ISC system > assembly phase > adrenodoxin oxidoreductase (1):
EJB05_08420
